Organism: Mucilaginibacter polytrichastri. Proteins placed by automatic annotation (unreviewed entries).

Sub-pathway: acetyl-CoA from acetate
Step 1 of 2: acetate kinase (EC 2.7.2.1). Genes: ackA (RG47T_2591, A0A1Q5ZZG2)
  acetate + ATP = acetyl phosphate + ADP [RHEA:11352]
Step 2 of 2: phosphate acetyltransferase (EC 2.3.1.8). Genes: RG47T_2590 (A0A1Q5ZZF3)
  acetyl-CoA + phosphate = acetyl phosphate + CoA [RHEA:19521]

Pathway: acetyl-CoA biosynthesis (metabolic intermediate biosynthesis) in Mucilaginibacter polytrichastri.
